# Phenylalanine, tyrosine and tryptophan biosynthesis - Infirmifilum lucidum
KEGG pathway thel00400
Organism: Infirmifilum lucidum (Prokaryotes > Archaea > Thermoproteota > Infirmifilum)
Derived from the reference map by orthology, which does not show that the pathway is active here.
Only part of this genome's gene assignments is listed here.
Class: Metabolism > Amino acid metabolism

Reactions:
* Indoleglycerol phosphate <=> L-Tryptophan. L-Serine + Indoleglycerol phosphate <=> L-Tryptophan + D-Glyceraldehyde 3-phosphate + H2O (R02722, EC 4.2.1.20). Catalysed by tryptophan synthase beta chain: IG193_03310.
* Phenylpyruvate <=> L-Phenylalanine. L-Phenylalanine + 2-Oxoglutarate <=> Phenylpyruvate + L-Glutamate (R00694, EC 2.6.1.1). Catalysed by aspartate aminotransferase: IG193_06335, IG193_07160.
* 3-(4-Hydroxyphenyl)pyruvate <=> L-Tyrosine. L-Tyrosine + 2-Oxoglutarate <=> 3-(4-Hydroxyphenyl)pyruvate + L-Glutamate (R00734, EC 2.6.1.1). Catalysed by aspartate aminotransferase: IG193_06335, IG193_07160.
* Indoleglycerol phosphate <=> Indole. Indoleglycerol phosphate <=> Indole + D-Glyceraldehyde 3-phosphate (R02340, EC 4.2.1.20). Catalysed by tryptophan synthase beta chain: IG193_03310.
* Indole => L-Tryptophan. L-Serine + Indole <=> L-Tryptophan + H2O (R00674, EC 4.2.1.20). Catalysed by tryptophan synthase beta chain: IG193_03310.
* 6-Deoxy-5-ketofructose 1-phosphate + L-Aspartate 4-semialdehyde => 2-Amino-3,7-dideoxy-D-threo-hept-6-ulosonic acid. L-Aspartate 4-semialdehyde + 6-Deoxy-5-ketofructose 1-phosphate <=> 2-Amino-3,7-dideoxy-D-threo-hept-6-ulosonic acid + Hydroxypyruvaldehyde phosphate (R08568, EC 2.2.1.10). Catalysed by fructose-bisphosphate aldolase / 2-amino-3,7-dideoxy-D-threo-hept-6-ulosonate synthase: IG193_03385.
